Organism: Wenxinia marina DSM 24838. Proteins placed by automatic annotation (unreviewed entries).

Member: glycine hydroxymethyltransferase (EC 2.1.2.1); D-alanine 2-hydroxymethyltransferase (EC 2.1.2.7). Genes: glyA (Wenmar_02281, A0A0D0NLT1)
  (6R)-5,10-methylene-5,6,7,8-tetrahydrofolate + glycine + H2O = (6S)-5,6,7,8-tetrahydrofolate + L-serine [RHEA:15481]
  (6R)-5,10-methylene-5,6,7,8-tetrahydrofolate + D-alanine + H2O = 2-methylserine + (6S)-5,6,7,8-tetrahydrofolate [RHEA:10064]
Member: methylenetetrahydrofolate reductase (NADH) (EC 1.5.1.54); methylenetetrahydrofolate reductase [NAD(P)H] (EC 1.5.1.20). Genes: Wenmar_03098 (A0A0D0NJD7)
  (6S)-5-methyl-5,6,7,8-tetrahydrofolate + NAD(+) = (6R)-5,10-methylene-5,6,7,8-tetrahydrofolate + NADH + H(+) [RHEA:19821]
Member: formate--tetrahydrofolate ligase (EC 6.3.4.3). Genes: fhs (Wenmar_03064, A0A0D0Q7H4)
  (6S)-5,6,7,8-tetrahydrofolate + formate + ATP = (6R)-10-formyltetrahydrofolate + ADP + phosphate [RHEA:20221]
Member: methylenetetrahydrofolate dehydrogenase (NADP(+)) (EC 1.5.1.5); methenyltetrahydrofolate cyclohydrolase (EC 3.5.4.9). Genes: folD (Wenmar_03063, A0A0D0PA82)
  (6R)-5,10-methylene-5,6,7,8-tetrahydrofolate + NADP(+) = (6R)-5,10-methenyltetrahydrofolate + NADPH [RHEA:22812]
  (6R)-5,10-methenyltetrahydrofolate + H2O = (6R)-10-formyltetrahydrofolate + H(+) [RHEA:23700]

Pathway: tetrahydrofolate interconversion (one-carbon metabolism) in Wenxinia marina DSM 24838.
